Organism: Profilicollis altmani. Proteins placed by automatic annotation (unreviewed entries).

Member: cytochrome-c oxidase (EC 7.1.1.9). Genes: B1NHL4, Q106S5, COI (A0A161FPU4)
  4 Fe(II)-[cytochrome c] + O2 + 8 H(+)(in) = 4 Fe(III)-[cytochrome c] + 2 H2O + 4 H(+)(out) [RHEA:11436]

Pathway: oxidative phosphorylation (energy metabolism) in Profilicollis altmani.
